# Progesterone-mediated oocyte maturation - Phalacrocorax carbo (great cormorant)
KEGG pathway pcao04914
Organism: Phalacrocorax carbo (great cormorant) (Eukaryotes > Animals > Birds > other Neoaves)
Genes are placed on KEGG's reference pathway by orthology. The organism may not use every step.
Class: Organismal Systems > Endocrine system

Interactions and regulation (reference wiring, genes placed by orthology)
Key: -> activation, -| inhibition, => induced expression, =| repressed expression, --- binding, -+- dissociation, ..> indirect effect, -/- lost interaction, ... state change.
SPDYA -> CDK1
GNAI1/GNAI3 -| ADCY1 group (ADCY1, ADCY5, ADCY7, ADCY9)
ADCY1 group is linked to PRKACB via 3',5'-Cyclic AMP
AURKA -> CPEB4 group (CPEB4, CPEB2, CPEB1, 104050677 [CPEB]) (phosphorylation)
HSP90AB1/HSP90AA1 -> MOS
MOS -> MAP2K1 (phosphorylation)
MAP2K1 -> MAPK1 (phosphorylation)
MAPK1 -> RPS6KA6/RPS6KA3/RPS6KA1 (phosphorylation)
RPS6KA6/RPS6KA3/RPS6KA1 -> BUB1 (phosphorylation)
BUB1 ..> MAD2L1/MAD2L2
MAD2L1/MAD2L2 -| FZR1
FZR1 ..> ANAPC2 group (ANAPC2, CDC27, ANAPC4, ANAPC5, CDC16, ANAPC7, CDC23, ANAPC10, ANAPC13, ANAPC16)
PLK1 -> CDC25A (phosphorylation)
CDC25A -> CDK1 (dephosphorylation)
INS -> IGF1R
IGF1R ..> PIK3R1 group (PIK3R1, PIK3R3, PIK3CD, PIK3CB, PIK3CA); KRAS
PIK3R1 group is linked to AKT1/AKT2/AKT3 via Phosphatidylinositol-3,4,5-trisphosphate/1-Phosphatidyl-1D-myo-inositol 3,4-bisphosphate
KRAS -> BRAF/RAF1
IGF1 -> IGF1R
CCNB1 --- CDK1

Genes
PIK3R1 (104044331): phosphatidylinositol 3-kinase regulatory subunit alpha isoform X1 [K02649]
PIK3R3 (104051690): LOW QUALITY PROTEIN: phosphatidylinositol 3-kinase regulatory subunit gamma-like [K02649]
PIK3CD (104042153): LOW QUALITY PROTEIN: phosphatidylinositol 4,5-bisphosphate 3-kinase catalytic subunit delta isoform [K00922; EC 2.7.1.153]
PIK3CB (104051583): phosphatidylinositol 4,5-bisphosphate 3-kinase catalytic subunit beta isoform [K00922; EC 2.7.1.153]
PIK3CA (104053577): phosphatidylinositol 4,5-bisphosphate 3-kinase catalytic subunit alpha isoform [K00922; EC 2.7.1.153]
MAPK10 (104043989): mitogen-activated protein kinase 10 [K04440; EC 2.7.11.24]
MAPK9 (104049434): mitogen-activated protein kinase 9 isoform X1 [K04440; EC 2.7.11.24]
MAPK8 (104053402): mitogen-activated protein kinase 8 isoform X1 [K04440; EC 2.7.11.24]
MAPK12 (104045500): LOW QUALITY PROTEIN: mitogen-activated protein kinase 12-like [K04441; EC 2.7.11.24]
MAPK14 (104048216): mitogen-activated protein kinase 14 [K04441; EC 2.7.11.24]
MAPK13 (104051094): mitogen-activated protein kinase 13 [K04441; EC 2.7.11.24]
MAPK11 (104053513): mitogen-activated protein kinase 11-like [K04441; EC 2.7.11.24]
GNAI1 (104043804): guanine nucleotide-binding protein G(i) subunit alpha-1 [K04630]
GNAI3 (104047640): guanine nucleotide-binding protein G(k) subunit alpha [K04630]
ADCY1 (104052958): adenylate cyclase type 1 [K08041; EC 4.6.1.1]
ADCY5 (104050888): adenylate cyclase type 5 [K08045; EC 4.6.1.1]
ADCY7 (104042414): adenylate cyclase type 7 [K08047; EC 4.6.1.1]
ADCY9 (104052519): adenylate cyclase type 9 [K08049; EC 4.6.1.1]
PRKACB (104040020): cAMP-dependent protein kinase catalytic subunit beta-like [K04345; EC 2.7.11.11]
AURKA (104047213): aurora kinase A [K11481; EC 2.7.11.1]
CPEB4 (104041829): LOW QUALITY PROTEIN: cytoplasmic polyadenylation element-binding protein 4 [K02602]
CPEB2 (104047890): cytoplasmic polyadenylation element-binding protein 2 [K02602]
104050677: cytoplasmic polyadenylation element-binding protein 3-like [K02602]
CPEB1 (104052063): cytoplasmic polyadenylation element-binding protein 1 isoform X1 [K02602]
SPDYA (104039334): speedy protein A-like [K08694]
CDK1 (104051054): glycogen synthase kinase-3 beta isoform X1 [K02087; EC 2.7.11.22, 2.7.11.23]
CCNA2 (104043805): cyclin-A2 [K06627]
CCNA1 (104048353): cyclin-A1 [K06627]
MOS (104052139): proto-oncogene serine/threonine-protein kinase mos [K04367; EC 2.7.11.1]
HSP90AB1 (104044217): heat shock protein HSP 90-beta [K04079]
HSP90AA1 (104049806): heat shock protein HSP 90-alpha [K04079]
MAP2K1 (104052467): dual specificity mitogen-activated protein kinase kinase 1 [K04368; EC 2.7.12.2]
MAPK1 (104043039): mitogen-activated protein kinase 1 [K04371; EC 2.7.11.24]
RPS6KA6 (104049319): ribosomal protein S6 kinase alpha-6 [K04373; EC 2.7.11.1]
RPS6KA3 (104049708): ribosomal protein S6 kinase alpha-3 isoform X1 [K04373; EC 2.7.11.1]
RPS6KA1 (104050665): ribosomal protein S6 kinase 2 alpha [K04373; EC 2.7.11.1]
CCNB1 (104040022): G2/mitotic-specific cyclin-B1 [K05868]
CCNB2 (104048214): G2/mitotic-specific cyclin-B2 [K21770]
CCNB3 (104049976): G2/mitotic-specific cyclin-B3 [K21771]
STK10 (104047035): serine/threonine-protein kinase 10 [K08837; EC 2.7.11.1]
PLK1 (104052957): serine/threonine-protein kinase PLK1 [K06631; EC 2.7.11.21]
CDC25A (104048283): M-phase inducer phosphatase 1-like [K06645; EC 3.1.3.48]
INS (104047388): insulin [K04526]
IGF1 (104041892): insulin-like growth factor I [K05459]
IGF1R (104039385): insulin-like growth factor 1 receptor [K05087; EC 2.7.10.1]
AKT1 (104041399): RAC-alpha serine/threonine-protein kinase isoform X1 [K04456; EC 2.7.11.1]
AKT2 (104050288): LOW QUALITY PROTEIN: RAC-beta serine/threonine-protein kinase-like [K04456; EC 2.7.11.1]
AKT3 (104051362): RAC-gamma serine/threonine-protein kinase [K04456; EC 2.7.11.1]
KRAS (104040291): GTPase KRas [K07827]
BRAF (104042672): serine/threonine-protein kinase B-raf isoform X1 [K04365; EC 2.7.11.1]
RAF1 (104051126): RAF proto-oncogene serine/threonine-protein kinase isoform X1 [K04366; EC 2.7.11.1]
BUB1 (104047839): mitotic checkpoint serine/threonine-protein kinase BUB1 [K02178; EC 2.7.11.1]
MAD2L1 (104039936): mitotic spindle assembly checkpoint protein MAD2A [K02537]
MAD2L2 (104040194): mitotic spindle assembly checkpoint protein MAD2B [K13728]
FZR1 (104048188): fizzy-related protein homolog [K03364]
ANAPC2 (104041557): anaphase-promoting complex subunit 2 [K03349]
CDC27 (104044294): LOW QUALITY PROTEIN: cell division cycle protein 27 homolog [K03350]
ANAPC4 (104044592): anaphase-promoting complex subunit 4 [K03351]
ANAPC5 (104051055): anaphase-promoting complex subunit 5 isoform X1 [K03352]
CDC16 (104050611): cell division cycle protein 16 homolog [K03353]
ANAPC7 (104047059): anaphase-promoting complex subunit 7 [K03354]
CDC23 (104039852): cell division cycle protein 23 homolog [K03355]
ANAPC10 (104047533): anaphase-promoting complex subunit 10 [K03357]
ANAPC13 (104047512): anaphase-promoting complex subunit 13 [K12456]
ANAPC16 (104046096): LOW QUALITY PROTEIN: anaphase-promoting complex subunit 16 [K25229]
